Vitamin B6 metabolism - Anaerostipes rhamnosivorans
KEGG pathway arf00750
Organism: Anaerostipes rhamnosivorans (Prokaryotes > Bacteria > Clostridia > Anaerostipes)
Derived from the reference map by orthology, which does not show that the pathway is active here.
Class: Metabolism > Metabolism of cofactors and vitamins

## Reactions
* 2-Oxo-3-hydroxy-4-phosphobutanoate <=> O-Phospho-4-hydroxy-L-threonine. O-Phospho-4-hydroxy-L-threonine + 2-Oxoglutarate <=> 2-Oxo-3-hydroxy-4-phosphobutanoate + L-Glutamate (R05085, EC 2.6.1.52). Catalysed by phosphoserine aminotransferase: AR1Y2_2101.
* D-Ribose 5-phosphate + D-Glyceraldehyde 3-phosphate + L-Glutamine => Pyridoxal phosphate. D-Ribose 5-phosphate + D-Glyceraldehyde 3-phosphate + L-Glutamine <=> Pyridoxal phosphate + L-Glutamate + 3 H2O + Orthophosphate (R10089, EC 4.3.3.6). Catalysed by pyridoxal 5'-phosphate synthase pdxS subunit: AR1Y2_1074; pyridoxal 5'-phosphate synthase pdxT subunit: AR1Y2_1075.
* O-Phospho-4-hydroxy-L-threonine => 4-Hydroxy-L-threonine. O-Phospho-4-hydroxy-L-threonine + H2O <=> 4-Hydroxy-L-threonine + Orthophosphate (R05086, EC 4.2.3.1). Catalysed by threonine synthase: AR1Y2_0902.
* Pyridoxal => Pyridoxal phosphate. ATP + Pyridoxal <=> ADP + Pyridoxal phosphate (R00174, EC 2.7.1.35). Catalysed by pyridoxine kinase: AR1Y2_0646.
* Pyridoxine => Pyridoxine phosphate. ATP + Pyridoxine <=> ADP + Pyridoxine phosphate (R01909, EC 2.7.1.35). Catalysed by pyridoxine kinase: AR1Y2_0646.
* Pyridoxamine => Pyridoxamine phosphate. ATP + Pyridoxamine <=> ADP + Pyridoxamine phosphate (R02493, EC 2.7.1.35). Catalysed by pyridoxine kinase: AR1Y2_0646.

## Modules complete in this genome
* Pyridoxal phosphate biosynthesis, R5P + glyceraldehyde-3P + glutamine => pyridoxal-P (M00916)
